Carnitine biosynthesis in Cryptococcus deuterogattii R265

Class: Amine and polyamine biosynthesis. Proteins placed by automatic annotation (unreviewed entries).

Member: trimethyllysine dioxygenase (EC 1.14.11.8). Genes: CNBG_1861 (A0A095EF45)
  N(6),N(6),N(6)-trimethyl-L-lysine + 2-oxoglutarate + O2 = (3S)-3-hydroxy-N(6),N(6),N(6)-trimethyl-L-lysine + succinate + CO2 [RHEA:14181]
